Organism: Cucumis sativus
Source: MapMan bin assignment (MapMan store resource 536)

Genes assigned to this bin (1):
- csav3_4g035800

MapMan bin: Vesicle trafficking > retrograde trafficking > vesicle tethering > COG tethering complex > component COG8
Identifier: 22.2.3.1.8
Parent bin: Vesicle trafficking > retrograde trafficking > vesicle tethering > COG tethering complex
